A KEGG organism pathway
Organism: Nomascus leucogenys (northern white-cheeked gibbon) (Eukaryotes > Animals > Mammals > Primates)
Derived from the reference map by orthology, which does not show that the pathway is active here.

Interactions and regulation (reference wiring, genes placed by orthology):
AGTR1 group (AGTR1, EDNRA, EDNRB, ADRA1A, ADRA1B, ADRA1D, ADRA2A, ADRA2B, ADRA2C) activates GNAQ/GNA11 and GNA12/GNA13.
AGTR1 group indirectly activates TRPC6.
GNAQ/GNA11 activates PLCB1 group (PLCB1, PLCB4, PLCB3, PLCB2).
PLCB1 group activates D-myo-Inositol 1,4,5-trisphosphate.
D-myo-Inositol 1,4,5-trisphosphate activates ITPR1/ITPR2/ITPR3.
GNA12/GNA13 indirectly activates RHOA.
RHOA activates ROCK1/ROCK2.
ROCK1/ROCK2 inhibits PPP1CB group (PPP1CB, PPP1CA, PPP1CC, PPP1R12A) by phosphorylation.
PPP1CB group inhibits MYL9 by phosphorylation.
PPP3CA group (PPP3CA, PPP3CC, PPP3CB, PPP3R1, PPP3R2) activates NFATC1 group (NFATC1, NFATC2, NFATC3, NFATC4) by dephosphorylation.
NFATC1 group binds MEF2A group (MEF2A, MEF2C, MEF2D, 100584982 [MEF2B]) and the complex of GATA4 + SRF.
NFATC1 group induces expression of 100599213 [MYH6_7]/100601359 [MYH6_7], NPPB and TRPC6.
Calcium cation activates CALM2 group (CALM2, CALML6, CALML4, CALM1, CALM3, CALML5, CALML3, 100586234 [CALM]).
CALM2 group activates MYLK2 group (MYLK2, MYLK, MYLK4, MYLK3, 100604194 [MYLK]).
MYLK2 group activates MYL9 by phosphorylation.
NPPA activates NPR1.
NPR1 activates 3',5'-Cyclic GMP.
3',5'-Cyclic GMP activates PRKG1/PRKG2, CNGA1/CNGB1 and PDE2A.
3',5'-Cyclic GMP inhibits PDE3A/PDE3B.
PRKG1/PRKG2 activates SLC8A1/SLC8A3/SLC8A2, ATP1A2 group (ATP1A2, ATP1A4, ATP1A1, ATP1A3, ATP1B1, ATP1B2, ATP1B4, ATP1B3, 105737519 [FXYD2]) and ATP2B2 group (ATP2B2, ATP2B3, ATP2B1, ATP2B4).
PRKG1/PRKG2 indirectly activates PRKCE.
PRKG1/PRKG2 activates KCNMA1 group (KCNMA1, KCNU1, KCNMB1, KCNMB2, KCNMB3, KCNMB4), RGS2, GTF2I, IRAG1, PLN, CREB1 group (CREB1, ATF2, ATF4, CREB3L3, CREB3L1, CREB3L2, CREB3, CREB3L4, CREB5, ATF6B), BAD, VASP, RAF1 and PPP1CB group by phosphorylation.
PRKG1/PRKG2 inhibits TRPC6, CACNA1C group (CACNA1C, CACNA1D, CACNA1F, CACNA1S) and PLCB1 group by phosphorylation.
RGS2 indirectly inhibits GNAQ/GNA11.
KCNMA1 group inhibits CACNA1C group.
IRAG1 inhibits ITPR1/ITPR2/ITPR3.
PLN binds ATP2A1/ATP2A3/ATP2A2.
PRKCE activates KCNJ8.
RAF1 activates MAP2K1/MAP2K2 by phosphorylation.
MAP2K1/MAP2K2 activates MAPK3/MAPK1 by phosphorylation.
NPPB activates NPR1.
NPPC activates NPR2.
NPR2 activates 3',5'-Cyclic GMP.
ADCY1 group (ADCY1, ADCY2, ADCY3, ADCY4, ADCY5, ADCY6, ADCY7, ADCY8, ADCY9) activates 3',5'-Cyclic AMP.
Hydrogen peroxide indirectly activates PRKCE.
PRKCE inhibits VDAC1 group (VDAC1, VDAC2, VDAC3, SLC25A5, SLC25A31, SLC25A4, PPIF).
INS activates INSR.
INSR activates IRS1/IRS2/IRS4.
IRS1/IRS2/IRS4 activates PIK3CG/PIK3R6/PIK3R5.
PIK3CG/PIK3R6/PIK3R5 activates AKT1/AKT2/AKT3.
AKT1/AKT2/AKT3 activates NOS3 by phosphorylation.
NOS3 activates Nitric oxide.
Nitric oxide activates GUCY1A1 group (GUCY1A1, GUCY1A2, GUCY1B1, 100600502 [GUCY1B]).
GUCY1A1 group activates 3',5'-Cyclic GMP.
KNG1 activates BDKRB2.
BDKRB2 activates GNAI3/GNAI2/GNAI1.
GNAI3/GNAI2/GNAI1 activates PIK3CG/PIK3R6/PIK3R5.
Adenosine activates ADORA1/ADORA3.
ADORA1/ADORA3 activates GNAI3/GNAI2/GNAI1.
OPRD1 activates GNAI3/GNAI2/GNAI1.
ADRB1/ADRB2/ADRB3 activates GNAI3/GNAI2/GNAI1.
GNAI3/GNAI2/GNAI1 activates NOS3.

Genes:
MYLK2 (100585981): myosin light chain kinase 2, skeletal/cardiac muscle [K00907; EC 2.7.11.18]
MYLK (100591151): myosin light chain kinase, smooth muscle isoform X1 [K00907; EC 2.7.11.18]
MYLK4 (100594745): myosin light chain kinase family member 4 [K00907; EC 2.7.11.18]
100604194: LOW QUALITY PROTEIN: myosin light chain kinase 3 [K00907; EC 2.7.11.18]
MYLK3 (115831086): myosin light chain kinase 3 isoform X1 [K00907; EC 2.7.11.18]
105737519: uncharacterized protein LOC105737519 isoform X1 [K01538]
ATP1A2 (100585801): sodium/potassium-transporting ATPase subunit alpha-2 [K01539; EC 7.2.2.13]
ATP1A4 (100586342): sodium/potassium-transporting ATPase subunit alpha-4 [K01539; EC 7.2.2.13]
ATP1A1 (100596870): sodium/potassium-transporting ATPase subunit alpha-1 [K01539; EC 7.2.2.13]
ATP1A3 (100604238): sodium/potassium-transporting ATPase subunit alpha-3 isoform X1 [K01539; EC 7.2.2.13]
ATP1B1 (100579331): sodium/potassium-transporting ATPase subunit beta-1 [K01540]
ATP1B2 (100582993): sodium/potassium-transporting ATPase subunit beta-2 [K01540]
ATP1B4 (100591621): protein ATP1B4 isoform X1 [K01540]
ATP1B3 (100600591): sodium/potassium-transporting ATPase subunit beta-3 isoform X1 [K01540]
BAD (101178725): bcl2-associated agonist of cell death [K02158]
CALM2 (100582584): calmodulin-2 [K02183]
CALML6 (100584686): calmodulin-like protein 6 [K02183]
100586234: calmodulin-like [K02183]
CALML4 (100588287): calmodulin-like protein 4 isoform X1 [K02183]
CALM1 (100595594): calmodulin-1 [K02183]
CALM3 (100602246): calmodulin-3 [K02183]
CALML5 (100603253): calmodulin-like protein 5 [K02183]
CALML3 (100607765): calmodulin-like protein 3 [K02183]
GTF2I (100579196): general transcription factor II-I isoform X1 [K03121]
KNG1 (100597381): kininogen-1 isoform X2 [K03898]
BDKRB2 (100599411): B2 bradykinin receptor [K03916]
ADRA1A (100584192): alpha-1A adrenergic receptor isoform X1 [K04135]
ADRA1B (100601962): alpha-1B adrenergic receptor [K04136]
ADRA1D (100600693): alpha-1D adrenergic receptor [K04137]
ADRA2A (100586093): alpha-2A adrenergic receptor [K04138]
ADRA2B (100599451): alpha-2B adrenergic receptor [K04139]
ADRA2C (100591173): alpha-2C adrenergic receptor [K04140]
ADRB1 (100606030): beta-1 adrenergic receptor [K04141]
ADRB2 (100589389): beta-2 adrenergic receptor [K04142]
ADRB3 (100596541): beta-3 adrenergic receptor [K04143]
AGTR1 (100603931): type-1 angiotensin II receptor isoform X3 [K04166]
EDNRA (100582894): endothelin-1 receptor isoform X1 [K04197]
EDNRB (100584780): endothelin receptor type B [K04198]
OPRD1 (100588863): delta-type opioid receptor [K04213]
ADORA1 (100599470): LOW QUALITY PROTEIN: adenosine receptor A1 [K04265]
ADORA3 (100603318): adenosine receptor A3 isoform X1 [K04268]
GNA12 (100591916): guanine nucleotide-binding protein subunit alpha-12 [K04346]
PPP3CA (100583664): serine/threonine-protein phosphatase 2B catalytic subunit alpha isoform isoform X1 [K04348; EC 3.1.3.16]
PPP3CC (100598029): serine/threonine-protein phosphatase 2B catalytic subunit gamma isoform isoform X1 [K04348; EC 3.1.3.16]
PPP3CB (100607264): serine/threonine-protein phosphatase 2B catalytic subunit beta isoform isoform X1 [K04348; EC 3.1.3.16]
RAF1 (100582599): RAF proto-oncogene serine/threonine-protein kinase isoform X1 [K04366; EC 2.7.11.1]
MAP2K1 (100579506): dual specificity mitogen-activated protein kinase kinase 1 [K04368; EC 2.7.12.2]
MAP2K2 (100591827): dual specificity mitogen-activated protein kinase kinase 2 [K04369; EC 2.7.12.2]
MAPK3 (100584480): mitogen-activated protein kinase 3 [K04371; EC 2.7.11.24]
MAPK1 (100600574): mitogen-activated protein kinase 1 [K04371; EC 2.7.11.24]
ATF4 (100588160): cyclic AMP-dependent transcription factor ATF-4 [K04374]
SRF (100598574): serum response factor [K04378]
NFATC1 (100598995): nuclear factor of activated T-cells, cytoplasmic 1 isoform X1 [K04446]
ATF2 (100582751): cyclic AMP-dependent transcription factor ATF-2 isoform X1 [K04450]
MEF2C (100585129): myocyte-specific enhancer factor 2C isoform X1 [K04454]
AKT1 (100587109): RAC-alpha serine/threonine-protein kinase [K04456; EC 2.7.11.1]
AKT2 (100587864): RAC-beta serine/threonine-protein kinase isoform X1 [K04456; EC 2.7.11.1]
AKT3 (100604331): RAC-gamma serine/threonine-protein kinase isoform X1 [K04456; EC 2.7.11.1]
RHOA (100607291): transforming protein RhoA [K04513]
ROCK1 (100586590): rho-associated protein kinase 1 [K04514; EC 2.7.11.39]
INS (100586809): insulin isoform X2 [K04526]
INSR (100597533): insulin receptor isoform X1 [K04527; EC 2.7.10.1]
GNAI3 (100583621): guanine nucleotide-binding protein G(i) subunit alpha [K04630]
GNAI2 (100588993): guanine nucleotide-binding protein G(i) subunit alpha-2 isoform X1 [K04630]
GNAI1 (100604896): guanine nucleotide-binding protein G(i) subunit alpha-1 isoform X2 [K04630]
GNAQ (100594473): guanine nucleotide-binding protein G(q) subunit alpha [K04634]
GNA11 (100584446): guanine nucleotide-binding protein subunit alpha-11 [K04635]
GNA13 (100589821): guanine nucleotide-binding protein subunit alpha-13 [K04639]
CACNA1C (100580437): voltage-dependent L-type calcium channel subunit alpha-1C isoform X1 [K04850]
CACNA1D (100600997): voltage-dependent L-type calcium channel subunit alpha-1D isoform X1 [K04851]
CACNA1F (100590475): voltage-dependent L-type calcium channel subunit alpha-1F isoform X1 [K04853]
CACNA1S (100589614): voltage-dependent L-type calcium channel subunit alpha-1S [K04857]
KCNMA1 (100589545): calcium-activated potassium channel subunit alpha-1 isoform X12 [K04936]
KCNMB1 (100604672): calcium-activated potassium channel subunit beta-1 [K04937]
KCNMB2 (100584771): calcium-activated potassium channel subunit beta-2 [K04938]
KCNMB3 (105740549): calcium-activated potassium channel subunit beta-3 isoform X1 [K04939]
KCNMB4 (100582120): calcium-activated potassium channel subunit beta-4 [K04941]
CNGA1 (100597149): cyclic nucleotide gated channel alpha 1 [K04948]
CNGB1 (101177089): cyclic nucleotide gated channel beta 1 [K04952]
ITPR1 (100587159): inositol 1,4,5-trisphosphate receptor type 1 isoform X1 [K04958]
ITPR2 (100599135): inositol 1,4,5-trisphosphate receptor type 2 isoform X2 [K04959]
ITPR3 (100585914): inositol 1,4,5-trisphosphate receptor type 3 [K04960]
TRPC6 (100605906): transient receptor potential cation channel subfamily C member 6 [K04969]
KCNJ8 (100588163): potassium inwardly-rectifying channel subfamily J member 8 [K05001]
KCNU1 (100593921): LOW QUALITY PROTEIN: potassium channel subfamily U member 1 [K05274]
SLC8A1 (100593425): sodium/calcium exchanger 1 isoform X1 [K05849]
SLC8A3 (100603298): sodium/calcium exchanger 3 isoform X1 [K05849]
SLC8A2 (100607302): sodium/calcium exchanger 2 [K05849]
ATP2B2 (100579834): plasma membrane calcium-transporting ATPase 2 isoform X1 [K05850; EC 7.2.2.10]
ATP2B3 (100584463): plasma membrane calcium-transporting ATPase 3 isoform X1 [K05850; EC 7.2.2.10]
ATP2B1 (100591048): plasma membrane calcium-transporting ATPase 1 isoform X1 [K05850; EC 7.2.2.10]
ATP2B4 (100603540): plasma membrane calcium-transporting ATPase 4 isoform X1 [K05850; EC 7.2.2.10]
PLN (100604158): cardiac phospholamban [K05852]
ATP2A1 (100582347): sarcoplasmic/endoplasmic reticulum calcium ATPase 1 isoform X1 [K05853; EC 7.2.2.10]
ATP2A3 (100586790): sarcoplasmic/endoplasmic reticulum calcium ATPase 3 isoform X1 [K05853; EC 7.2.2.10]
ATP2A2 (100597073): sarcoplasmic/endoplasmic reticulum calcium ATPase 2 [K05853; EC 7.2.2.10]
PLCB1 (100597115): 1-phosphatidylinositol 4,5-bisphosphate phosphodiesterase beta-1 isoform X1 [K05858; EC 3.1.4.11]
PLCB4 (100600507): 1-phosphatidylinositol 4,5-bisphosphate phosphodiesterase beta-4 isoform X3 [K05858; EC 3.1.4.11]
PLCB3 (100600865): 1-phosphatidylinositol 4,5-bisphosphate phosphodiesterase beta-3 [K05858; EC 3.1.4.11]
PLCB2 (100606558): 1-phosphatidylinositol 4,5-bisphosphate phosphodiesterase beta-2 isoform X1 [K05858; EC 3.1.4.11]
VDAC1 (100595164): voltage-dependent anion-selective channel protein 1 [K05862]
SLC25A5 (100582353): ADP/ATP translocase 2 [K05863]
SLC25A31 (100599131): ADP/ATP translocase 4 isoform X1 [K05863]
SLC25A4 (100601532): ADP/ATP translocase 1 [K05863]
CREB1 (100586647): cyclic AMP-responsive element-binding protein 1 isoform X2 [K05870]
PPP3R1 (100593195): calcineurin subunit B type 1 [K06268]
PPP3R2 (100600788): calcineurin subunit B type 2 [K06268]
PPP1CB (100587142): serine/threonine-protein phosphatase PP1-beta catalytic subunit [K06269; EC 3.1.3.16]
PPP1CA (100603005): serine/threonine-protein phosphatase PP1-alpha catalytic subunit [K06269; EC 3.1.3.16]
PPP1CC (100605408): serine/threonine-protein phosphatase PP1-gamma catalytic subunit isoform X1 [K06269; EC 3.1.3.16]
PPP1R12A (100602476): protein phosphatase 1 regulatory subunit 12A isoform X1 [K06270]
VASP (100597154): vasodilator-stimulated phosphoprotein isoform X1 [K06274]
IRS2 (100583956): insulin receptor substrate 2 [K07187]
PRKG1 (100597697): cGMP-dependent protein kinase 1 isoform X1 [K07376; EC 2.7.11.12]
ADCY1 (100595636): adenylate cyclase type 1 [K08041; EC 4.6.1.1]
ADCY2 (100600367): adenylate cyclase type 2 [K08042; EC 4.6.1.1]
ADCY3 (100586735): adenylate cyclase type 3 isoform X2 [K08043; EC 4.6.1.1]
ADCY4 (100603282): adenylate cyclase type 4 isoform X1 [K08044; EC 4.6.1.1]
ADCY5 (100580455): adenylate cyclase type 5 isoform X1 [K08045; EC 4.6.1.1]
ADCY6 (100589304): adenylate cyclase type 6 [K08046; EC 4.6.1.1]
ADCY7 (100587036): adenylate cyclase type 7 [K08047; EC 4.6.1.1]
ADCY8 (100592592): adenylate cyclase type 8 isoform X1 [K08048; EC 4.6.1.1]
ADCY9 (100599484): adenylate cyclase type 9 isoform X1 [K08049; EC 4.6.1.1]
CREB5 (100600059): cyclic AMP-responsive element-binding protein 5 isoform X1 [K09047]
CREB3L3 (100592170): cyclic AMP-responsive element-binding protein 3-like protein 3 isoform X1 [K09048]
CREB3L1 (100594080): cyclic AMP-responsive element-binding protein 3-like protein 1 [K09048]
CREB3L2 (100595943): cyclic AMP-responsive element-binding protein 3-like protein 2 [K09048]
CREB3 (100597876): cyclic AMP-responsive element-binding protein 3 [K09048]
CREB3L4 (100603387): cyclic AMP-responsive element-binding protein 3-like protein 4 isoform X1 [K09048]
ATF6B (100598020): cyclic AMP-dependent transcription factor ATF-6 beta [K09049]
GATA4 (100602105): transcription factor GATA-4 isoform X2 [K09183]
MEF2A (100589007): myocyte-specific enhancer factor 2A isoform X1 [K09260]
100584982: MADS-box transcription enhancer factor 2B [K09261]
MEF2D (100583341): myocyte-specific enhancer factor 2D isoform X1 [K09262]
PPIF (100588210): peptidyl-prolyl cis-trans isomerase F, mitochondrial [K09565; EC 5.2.1.8]
GUCY1A1 (100581660): guanylate cyclase soluble subunit alpha-1 [K12318; EC 4.6.1.2]
GUCY1A2 (100592351): guanylate cyclase soluble subunit alpha-2 [K12318; EC 4.6.1.2]
GUCY1B1 (100583335): guanylate cyclase soluble subunit beta-1 isoform X2 [K12319; EC 4.6.1.2]
100600502: LOW QUALITY PROTEIN: guanylate cyclase soluble subunit beta-2-like [K12319; EC 4.6.1.2]
NPR1 (100601694): atrial natriuretic peptide receptor 1 isoform X1 [K12323; EC 4.6.1.2]
NPR2 (100595720): atrial natriuretic peptide receptor 2 isoform X1 [K12324; EC 4.6.1.2]
NPPA (100597587): natriuretic peptides A [K12334]
NPPB (100607283): natriuretic peptides B [K12335]
NPPC (100605267): C-type natriuretic peptide [K12336]
IRAG1 (100592244): protein MRVI1 isoform X1 [K12337]
MYL9 (100593242): myosin regulatory light polypeptide 9 [K12755]
NOS3 (100592456): nitric oxide synthase, endothelial isoform X1 [K13242; EC 1.14.13.39]
PDE3B (100600080): cGMP-inhibited 3',5'-cyclic phosphodiesterase B [K13296; EC 3.1.4.17]
PDE5A (100581952): cGMP-specific 3',5'-cyclic phosphodiesterase isoform X1 [K13762; EC 3.1.4.35]
VDAC2 (100588414): voltage-dependent anion-selective channel protein 2 [K15040]
VDAC3 (100589402): voltage-dependent anion-selective channel protein 3 isoform X2 [K15041]
IRS1 (100607873): insulin receptor substrate 1 [K16172]
NFATC2 (100599959): nuclear factor of activated T-cells, cytoplasmic 2 isoform X1 [K17332]
NFATC3 (100605649): nuclear factor of activated T-cells, cytoplasmic 3 isoform X1 [K17333]
NFATC4 (100603627): nuclear factor of activated T-cells, cytoplasmic 4 isoform X1 [K17334]
ROCK2 (100585294): rho-associated protein kinase 2 [K17388; EC 2.7.11.39]
IRS4 (100588594): insulin receptor substrate 4 [K17446]
100599213: myosin-6 [K17751]
100601359: myosin-7 [K17751]
PRKCE (100606298): protein kinase C epsilon type isoform X1 [K18050; EC 2.7.11.13]
RGS2 (100595840): regulator of G-protein signaling 2 [K18154]
PDE2A (100587547): cGMP-dependent 3',5'-cyclic phosphodiesterase isoform X1 [K18283; EC 3.1.4.17]
PDE3A (100583391): cGMP-inhibited 3',5'-cyclic phosphodiesterase A [K19021; EC 3.1.4.17]
PRKG2 (100584834): cGMP-dependent protein kinase 2 isoform X1 [K19477; EC 2.7.11.12]
PIK3CG (100586512): phosphatidylinositol 4,5-bisphosphate 3-kinase catalytic subunit gamma isoform [K21289; EC 2.7.1.153]
PIK3R6 (100586095): phosphoinositide 3-kinase regulatory subunit 6 [K21290]
PIK3R5 (100593257): phosphoinositide 3-kinase regulatory subunit 5 isoform X1 [K21290]

Name of this pathway: cGMP-PKG signaling pathway - Nomascus leucogenys (northern white-cheeked gibbon)
KEGG pathway nle04022
Class: Environmental Information Processing > Signal transduction

Cyclic GMP (cGMP) is the intracellular second messenger that mediates the action of nitric oxide (NO) and natriuretic peptides (NPs), regulating a broad array of physiologic processes. The elevated intracellular cGMP level exerts its physiological action through two forms of cGMP-dependent protein kinase (PKG), cGMP-regulated phosphodiesterases (PDE2, PDE3) and cGMP-gated cation channels, among which PKGs might be the primary mediator. PKG1 isoform-specific activation of established substrates leads to reduction of cytosolic calcium concentration and/or decrease in the sensitivity of myofilaments to Ca2+ (Ca2+-desensitization), resulting in smooth muscle relaxation. In cardiac myocyte, PKG directly phosphorylates a member of the transient potential receptor canonical channel family, TRPC6, suppressing this nonselective ion channel's Ca2+ conductance, G-alpha-q agonist-induced NFAT activation, and myocyte hypertrophic responses. PKG also opens mitochondrial ATP-sensitive K+ (mitoKATP) channels and subsequent release of ROS triggers cardioprotection.
